Protoporphyrin-IX biosynthesis in Acidithiobacillus marinus

Class: Porphyrin-containing compound metabolism. Proteins placed by automatic annotation (unreviewed entries).

Sub-pathway: 5-aminolevulinate from L-glutamyl-tRNA(Glu)
Step 1 of 2: glutamyl-tRNA reductase (EC 1.2.1.70). Genes: hemA (B1757_07755, A0A2I1DLT9)
  (S)-4-amino-5-oxopentanoate + tRNA(Glu) + NADP(+) = L-glutamyl-tRNA(Glu) + NADPH + H(+) [RHEA:12344]
Step 2 of 2: glutamate-1-semialdehyde 2,1-aminomutase (EC 5.4.3.8). Genes: hemL (B1757_14245, A0A2I1DI87)
  (S)-4-amino-5-oxopentanoate = 5-aminolevulinate [RHEA:14265]

Sub-pathway: coproporphyrinogen-III from 5-aminolevulinate
Step 1 of 4: porphobilinogen synthase (EC 4.2.1.24). Genes: B1757_00130 (A0A2I1DQW1)
  2 5-aminolevulinate = porphobilinogen + 2 H2O + H(+) [RHEA:24064]
Step 2 of 4: hydroxymethylbilane synthase (EC 2.5.1.61). Genes: hemC (B1757_00120, A0A2I1DR03)
  4 porphobilinogen + H2O = hydroxymethylbilane + 4 NH4(+) [RHEA:13185]
Step 3 of 4: uroporphyrinogen-III synthase (EC 4.2.1.75). Genes: B1757_00125 (A0A2I1DR04)
  hydroxymethylbilane = uroporphyrinogen III + H2O [RHEA:18965]
Step 4 of 4: uroporphyrinogen decarboxylase (EC 4.1.1.37). Genes: hemE (B1757_04215, A0A2I1DNJ5)
  uroporphyrinogen III + 4 H(+) = coproporphyrinogen III + 4 CO2 [RHEA:19865]

Sub-pathway: protoporphyrinogen-IX from coproporphyrinogen-III (AdoMet route)
Step 1 of 1: coproporphyrinogen dehydrogenase (EC 1.3.98.3). Genes: B1757_06785 (A0A2I1DMB9)
  coproporphyrinogen III + 2 S-adenosyl-L-methionine = protoporphyrinogen IX + 2 5'-deoxyadenosine + 2 L-methionine + 2 CO2 [RHEA:15425]

Sub-pathway: protoporphyrinogen-IX from coproporphyrinogen-III (O2 route)
Step 1 of 1: coproporphyrinogen oxidase (EC 1.3.3.3). Genes: hemF (B1757_04075, A0A2I1DNE4)
  coproporphyrinogen III + O2 + 2 H(+) = protoporphyrinogen IX + 2 CO2 + 2 H2O [RHEA:18257]

Sub-pathway: protoporphyrin-IX from protoporphyrinogen-IX
Step 1 of 1. Genes: B1757_03800 (A0A2I1DNU2)
  protoporphyrinogen IX + 3 A = protoporphyrin IX + 3 AH2 [RHEA:62000]
